A KEGG organism pathway
Organism: Micromonospora cathayae (Prokaryotes > Bacteria > Actinomycetota > Micromonospora)
Derived from the reference map by orthology, which does not show that the pathway is active here.
Only part of this genome's gene assignments is listed here.

## Reaction sequence 1 (genes listed for only part of it)
(1) D-Glucose 1-phosphate => UDP-glucose. Reaction R00289.
(2) UDP-glucose => Amylose. UDP-glucose + Amylose <=> UDP + Amylose (R00292, EC 2.4.1.11). Catalysed by glycogen synthase: PVK37_18750.
(3) From the substrate of step 1: D-Glucose 1-phosphate => ADP-glucose. ATP + D-Glucose 1-phosphate <=> Diphosphate + ADP-glucose (R00948, EC 2.7.7.27). Catalysed by glucose-1-phosphate adenylyltransferase: glgC (PVK37_16265).
(4) ADP-glucose => Amylose. Reaction R02421.
(5) Amylose <=> Starch (R02110, EC 2.4.1.18). Catalysed by 1,4-alpha-glucan branching enzyme: glgB (PVK37_16215).

## Reaction sequence 2 (genes listed for only part of it)
(1) D-Glucose 1-phosphate => ADP-glucose. Reaction R00948 (glgC), as in step 3 of reaction sequence 1.
(2) ADP-glucose => Amylose. Reaction R02421.
(3) Amylose => Starch. Reaction R02110 (glgB), as in step 5 of reaction sequence 1.
(4) Starch => Maltodextrin. Reaction R11261.
(5) Maltodextrin <=> 1-alpha-D-[(1->4)-alpha-D-Glucosyl](n-1)-alpha-D-glucopyranoside (R01824, EC 5.4.99.15). Catalysed by (1->4)-alpha-D-glucan 1-alpha-D-glucosylmutase: treY (PVK37_18760).
(6) 1-alpha-D-[(1->4)-alpha-D-Glucosyl](n-1)-alpha-D-glucopyranoside => alpha,alpha-Trehalose. 1-alpha-D-[(1->4)-alpha-D-Glucosyl](n-1)-alpha-D-glucopyranoside + H2O <=> alpha,alpha-Trehalose + Maltodextrin (R11256, EC 3.2.1.141). Catalysed by maltooligosyltrehalose trehalohydrolase: treZ (PVK37_18765).

## Further reactions
- D-Glucose 1-phosphate <=> D-Glucose 6-phosphate (R08639, EC 5.4.2.2). Catalysed by phosphoglucomutase: pgm (PVK37_16270).
- D-Glucose => D-Glucose 6-phosphate. ATP + D-Glucose <=> ADP + D-Glucose 6-phosphate (R00299, EC 2.7.1.2). Catalysed by glucokinase: PVK37_28875.
- alpha,alpha'-Trehalose 6-phosphate => alpha,alpha-Trehalose. alpha,alpha'-Trehalose 6-phosphate + H2O <=> alpha,alpha-Trehalose + Orthophosphate (R02778, EC 3.1.3.12). Catalysed by trehalose 6-phosphate phosphatase: otsB (PVK37_10800).
- D-Glucose 1-phosphate + ADP-glucose => alpha-Maltose 1-phosphate. ADP-glucose + D-Glucose 1-phosphate <=> ADP + alpha-Maltose 1-phosphate (R11530, EC 2.4.1.342). Catalysed by alpha-maltose-1-phosphate synthase: glgA (PVK37_16260).
- Cellobiose => D-Glucose. Cellobiose + H2O <=> 2 D-Glucose (R00306, EC 3.2.1.21). Catalysed by beta-glucosidase: PVK37_21050, PVK37_23195; beta-glucosidase: PVK37_15320.
- Cellulose => Cellodextrin. Cellulose + H2O <=> Cellulose + Cellodextrin (R11307, EC 3.2.1.4). Catalysed by endoglucanase: PVK37_16935, PVK37_24205, PVK37_24810.
- Cellodextrin => Cellobiose + D-Glucose. Cellodextrin + (n-2) H2O <=> (n-2) D-Glucose + Cellobiose (R02887, EC 3.2.1.21). Catalysed by beta-glucosidase: PVK37_21050, PVK37_23195; beta-glucosidase: PVK37_15320.
- Cellodextrin <=> Cellobiose (R11308, EC 3.2.1.4). Catalysed by endoglucanase: PVK37_16935, PVK37_24205, PVK37_24810.
- Maltose => D-Glucose. Maltose + H2O <=> 2 D-Glucose (R00028, EC 3.2.1.20). Catalysed by alpha-glucosidase: PVK37_00315, PVK37_20315.
- Sucrose => D-Glucose + D-Fructose. Sucrose + H2O <=> D-Fructose + D-Glucose (R00801, EC 3.2.1.20). Catalysed by alpha-glucosidase: PVK37_00315, PVK37_20315.
- Sucrose => Levan + D-Glucose. D-Glucose + Levan <=> Sucrose + Levan (R05140, EC 2.4.1.10). Catalysed by levansucrase: PVK37_26270.
- beta-D-Glucoside => D-Glucose. beta-D-Glucoside + H2O <=> D-Glucose + ROH (R03527, EC 3.2.1.21). Catalysed by beta-glucosidase: PVK37_21050, PVK37_23195; beta-glucosidase: PVK37_15320.

The pathway described above: Starch and sucrose metabolism - Micromonospora cathayae
KEGG pathway mcay00500
Class: Metabolism > Carbohydrate metabolism

## Modules complete in this genome
- Glycogen biosynthesis, glucose-1P => glycogen/starch (M00854)
